A KEGG organism pathway
Organism: Suncus etruscus (white-toothed pygmy shrew) (Eukaryotes > Animals > Mammals > Eulipotyphla) (part 2 of 2)
Projected from a reference pathway through KEGG orthologs, so not all of it need apply to this organism.

Genes:
- CSNK2A2 (126027157): casein kinase II subunit alpha' [K03097; EC 2.7.11.1]
- CSNK2B (125996235): casein kinase II subunit beta isoform X1 [K03115]
- 126024410: casein kinase II subunit beta-like [K03115]
- TNF (125996221): tumor necrosis factor [K03156]
- TNFRSF1A (126006951): LOW QUALITY PROTEIN: tumor necrosis factor receptor superfamily member 1A [K03158]
- TRAF2 (126009254): TNF receptor-associated factor 2 [K03173; EC 2.3.2.27]
- WNT1 (126022557): proto-oncogene Wnt-1 [K03209]
- EIF2S1 (126004063): eukaryotic translation initiation factor 2 subunit 1 [K03237]
- CAPN2 (126013535): calpain-2 catalytic subunit [K03853; EC 3.4.22.53]
- NDUFS1 (126009006): LOW QUALITY PROTEIN: NADH-ubiquinone oxidoreductase 75 kDa subunit, mitochondrial [K03934; EC 7.1.1.2]
- NDUFS2 (126014170): NADH dehydrogenase [ubiquinone] iron-sulfur protein 2, mitochondrial [K03935; EC 7.1.1.2]
- NDUFS3 (126017831): NADH dehydrogenase [ubiquinone] iron-sulfur protein 3, mitochondrial [K03936; EC 7.1.1.2]
- NDUFS4 (126000955): NADH dehydrogenase [ubiquinone] iron-sulfur protein 4, mitochondrial [K03937]
- NDUFS5 (126011360): NADH dehydrogenase [ubiquinone] iron-sulfur protein 5 [K03938]
- 126027939: NADH dehydrogenase (ubiquinone) Fe-S protein 5 [K03938]
- NDUFS6 (126000803): NADH dehydrogenase [ubiquinone] iron-sulfur protein 6, mitochondrial [K03939]
- 126015850: NADH dehydrogenase (ubiquinone) Fe-S protein 6 [K03939]
- NDUFS7 (126029640): NADH dehydrogenase [ubiquinone] iron-sulfur protein 7, mitochondrial isoform X1 [K03940; EC 7.1.1.2]
- NDUFS8 (126019082): NADH dehydrogenase [ubiquinone] iron-sulfur protein 8, mitochondrial [K03941; EC 7.1.1.2]
- NDUFV1 (126018795): NADH dehydrogenase [ubiquinone] flavoprotein 1, mitochondrial [K03942; EC 7.1.1.2]
- NDUFV2 (126003788): NADH dehydrogenase [ubiquinone] flavoprotein 2, mitochondrial [K03943; EC 7.1.1.2]
- NDUFV3 (126025659): NADH dehydrogenase [ubiquinone] flavoprotein 3, mitochondrial [K03944]
- 125996596: NADH dehydrogenase (ubiquinone) 1 alpha subcomplex subunit 1 [K03945]
- NDUFA1 (125999564): NADH dehydrogenase [ubiquinone] 1 alpha subcomplex subunit 1 [K03945]
- 126011490: NADH dehydrogenase (ubiquinone) 1 alpha subcomplex subunit 1 [K03945]
- NDUFA2 (126027062): LOW QUALITY PROTEIN: NADH dehydrogenase [ubiquinone] 1 alpha subcomplex subunit 2 [K03946]
- NDUFA3 (126028076): NADH dehydrogenase [ubiquinone] 1 alpha subcomplex subunit 3 [K03947]
- COXFA4 (126002018): cytochrome c oxidase subunit NDUFA4 [K03948]
- 126010821: NADH dehydrogenase (ubiquinone) 1 alpha subcomplex subunit 4 [K03948]
- COXFA4L2 (126022243): NADH dehydrogenase [ubiquinone] 1 alpha subcomplex subunit 4-like 2 [K03948]
- 126001808: NADH dehydrogenase (ubiquinone) 1 alpha subcomplex subunit 5 [K03949]
- NDUFA5 (126005441): NADH dehydrogenase [ubiquinone] 1 alpha subcomplex subunit 5 [K03949]
- NDUFA6 (126006336): NADH dehydrogenase [ubiquinone] 1 alpha subcomplex subunit 6 [K03950]
- 126015454: NADH dehydrogenase (ubiquinone) 1 alpha subcomplex subunit 6 [K03950]
- NDUFA7 (126031189): NADH dehydrogenase [ubiquinone] 1 alpha subcomplex subunit 7 isoform X1 [K03951]
- NDUFA8 (126008808): NADH dehydrogenase [ubiquinone] 1 alpha subcomplex subunit 8 [K03952]
- NDUFA9 (126006582): NADH dehydrogenase [ubiquinone] 1 alpha subcomplex subunit 9, mitochondrial [K03953]
- NDUFA10 (126008957): NADH dehydrogenase [ubiquinone] 1 alpha subcomplex subunit 10, mitochondrial [K03954]
- NDUFAB1 (126030966): acyl carrier protein, mitochondrial [K03955]
- NDUFA11 (126029752): NADH dehydrogenase [ubiquinone] 1 alpha subcomplex subunit 11 [K03956]
- NDUFB1 (126003626): NADH dehydrogenase [ubiquinone] 1 beta subcomplex subunit 1 [K03957]
- 126011378: NADH dehydrogenase (ubiquinone) 1 beta subcomplex subunit 1 [K03957]
- NDUFB2 (126012058): LOW QUALITY PROTEIN: NADH dehydrogenase [ubiquinone] 1 beta subcomplex subunit 2, mitochondrial [K03958]
- 126026123: NADH dehydrogenase (ubiquinone) 1 beta subcomplex subunit 2 [K03958]
- NDUFB3 (126008988): NADH dehydrogenase [ubiquinone] 1 beta subcomplex subunit 3 [K03959]
- NDUFB4 (126026233): NADH dehydrogenase [ubiquinone] 1 beta subcomplex subunit 4 [K03960]
- NDUFB5 (126012094): NADH dehydrogenase [ubiquinone] 1 beta subcomplex subunit 5, mitochondrial [K03961]
- NDUFB6 (126009692): NADH dehydrogenase [ubiquinone] 1 beta subcomplex subunit 6 [K03962]
- NDUFB7 (126030545): NADH dehydrogenase [ubiquinone] 1 beta subcomplex subunit 7 [K03963]
- NDUFB8 (125994826): NADH dehydrogenase [ubiquinone] 1 beta subcomplex subunit 8, mitochondrial [K03964]
- NDUFB9 (125997374): NADH dehydrogenase [ubiquinone] 1 beta subcomplex subunit 9 [K03965]
- 126023898: NADH dehydrogenase (ubiquinone) 1 beta subcomplex subunit 9 [K03965]
- NDUFB10 (126000917): NADH dehydrogenase [ubiquinone] 1 beta subcomplex subunit 10 isoform X1 [K03966]
- NDUFC1 (126003827): NADH dehydrogenase [ubiquinone] 1 subunit C1, mitochondrial [K03967]
- 126010787: NADH dehydrogenase (ubiquinone) 1 subunit C1 [K03967]
- 126013519: NADH dehydrogenase (ubiquinone) 1 subunit C1 [K03967]
- NDUFC2 (126013264): NADH dehydrogenase [ubiquinone] 1 subunit C2 [K03968]
- 126013793: NADH dehydrogenase (ubiquinone) 1 subunit C2 [K03968]
- CHRM1 (126017649): muscarinic acetylcholine receptor M1 [K04129]
- CHRM3 (126030742): muscarinic acetylcholine receptor M3 [K04131]
- CHRM5 (126032087): muscarinic acetylcholine receptor M5 [K04133]
- PPP3CC (126003300): serine/threonine-protein phosphatase 2B catalytic subunit gamma isoform [K04348; EC 3.1.3.16]
- PPP3CA (126027877): protein phosphatase 3 catalytic subunit alpha isoform X1 [K04348; EC 3.1.3.16]
- 126028224: protein phosphatase 3 catalytic subunit alpha-like [K04348; EC 3.1.3.16]
- PPP3CB (126030882): serine/threonine-protein phosphatase 2B catalytic subunit beta isoform isoform X1 [K04348; EC 3.1.3.16]
- BRAF (126010754): serine/threonine-protein kinase B-raf isoform X1 [K04365; EC 2.7.11.1]
- RAF1 (125998044): RAF proto-oncogene serine/threonine-protein kinase isoform X1 [K04366; EC 2.7.11.1]
- MAP2K1 (126021920): dual specificity mitogen-activated protein kinase kinase 1 [K04368; EC 2.7.12.2]
- MAP2K2 (126029670): dual specificity mitogen-activated protein kinase kinase 2 [K04369; EC 2.7.12.2]
- MAPK3 (126029893): mitogen-activated protein kinase 3 [K04371; EC 2.7.11.24]
- MAPK1 (126033704): mitogen-activated protein kinase 1 [K04371; EC 2.7.11.24]
- ATF4 (126006324): cyclic AMP-dependent transcription factor ATF-4 [K04374]
- MAPT (126020348): LOW QUALITY PROTEIN: microtubule-associated protein tau [K04380]
- IL1A (126023995): interleukin-1 alpha [K04383]
- AXIN2 (126020238): axin-2 [K04385]
- CASP7 (125994946): caspase-7 [K04397; EC 3.4.22.60]
- 126033458: caspase-7-like [K04397; EC 3.4.22.60]
- CASP8 (126009008): caspase-8 [K04398; EC 3.4.22.61]
- CASP9 (126006575): caspase-9 [K04399; EC 3.4.22.62]
- MAP3K5 (126029694): mitogen-activated protein kinase kinase kinase 5 [K04426; EC 2.7.11.25]
- MAP2K7 (126031156): dual specificity mitogen-activated protein kinase kinase 7 isoform X1 [K04431; EC 2.7.12.2]
- MAPK9 (126015663): mitogen-activated protein kinase 9 isoform X1 [K04440; EC 2.7.11.24]
- MAPK10 (126032054): mitogen-activated protein kinase 10 isoform X1 [K04440; EC 2.7.11.24]
- MAPK8 (126033690): mitogen-activated protein kinase 8 isoform X1 [K04440; EC 2.7.11.24]
- DDIT3 (126022241): DNA damage-inducible transcript 3 protein [K04452]
- AKT3 (126013417): RAC-gamma serine/threonine-protein kinase isoform X1 [K04456; EC 2.7.11.1]
- AKT2 (126028133): RAC-beta serine/threonine-protein kinase [K04456; EC 2.7.11.1]
- AKT1 (126033346): RAC-alpha serine/threonine-protein kinase [K04456; EC 2.7.11.1]
- CHUK (126033816): inhibitor of nuclear factor kappa-B kinase subunit alpha [K04467; EC 2.7.11.10]
- PSEN1 (126004024): presenilin 1 [K04505; EC 3.4.23.-]
- 126017356: presenilin 1 [K04505; EC 3.4.23.-]
- IL1B (126024019): interleukin-1 beta [K04519]
- APP (126026048): amyloid-beta precursor protein isoform X1 [K04520]
- BACE1 (126015593): beta-secretase 1 isoform X1 [K04521; EC 3.4.23.46]
- 126003809: presenilin 2 [K04522; EC 3.4.23.-]
- PSEN2 (126013418): presenilin 2 [K04522; EC 3.4.23.-]
- APOE (126028252): apolipoprotein E [K04524]
- INS (126019098): insulin [K04526]
- INSR (126031127): insulin receptor [K04527; EC 2.7.10.1]
- 126018535: alpha-synuclein-like [K04528]
- SNCA (126032375): alpha-synuclein isoform X1 [K04528]
- APBB1 (126018140): amyloid beta precursor protein binding family B member 1 isoform X1 [K04529]
- NAE1 (126027383): NEDD8-activating enzyme E1 regulatory subunit [K04532]
- LRP1 (126022213): prolow-density lipoprotein receptor-related protein 1 [K04550]
- GRM5 (126019119): metabotropic glutamate receptor 5 isoform X1 [K04604]
- 126003511: guanine nucleotide-binding protein G(q) subunit alpha [K04634]
- BID (126022683): BH3-interacting domain death agonist [K04726]
- RELA (126019025): transcription factor p65 [K04735]
- 126016454: caspase 12 [K04741; EC 3.4.22.-]
- 126021825: neuronal acetylcholine receptor subunit alpha-7 isoform X1 [K04809]
- CACNA1C (126022196): voltage-dependent L-type calcium channel subunit alpha-1C [K04850]
- CACNA1D (126013230): LOW QUALITY PROTEIN: voltage-dependent L-type calcium channel subunit alpha-1D [K04851]
- CACNA1F (125999147): LOW QUALITY PROTEIN: voltage-dependent L-type calcium channel subunit alpha-1F [K04853]
- CACNA1S (126004344): voltage-dependent L-type calcium channel subunit alpha-1S [K04857]
- ITPR1 (125998103): inositol 1,4,5-trisphosphate receptor type 1 isoform X1 [K04958]
- ITPR2 (126022840): LOW QUALITY PROTEIN: inositol 1,4,5-trisphosphate receptor type 2 [K04959]
- ITPR3 (125996360): inositol 1,4,5-trisphosphate receptor type 3 [K04960]
- RYR3 (126032552): ryanodine receptor 3 [K04963]
- GRIN1 (126020805): LOW QUALITY PROTEIN: glutamate receptor ionotropic, NMDA 1 [K05208]
- GRIN2A (126001222): glutamate receptor ionotropic, NMDA 2A [K05209]
- GRIN2B (126022424): glutamate receptor ionotropic, NMDA 2B [K05210]
- GRIN2C (126003291): glutamate receptor ionotropic, NMDA 2C [K05211]
- GRIN2D (126027310): glutamate receptor ionotropic, NMDA 2D [K05212]
- CSF1 (125997278): macrophage colony-stimulating factor 1 isoform X1 [K05453]
- ATP2A3 (126020656): sarcoplasmic/endoplasmic reticulum calcium ATPase 3 [K05853; EC 7.2.2.10]
- ATP2A1 (126029517): sarcoplasmic/endoplasmic reticulum calcium ATPase 1 [K05853; EC 7.2.2.10]
- ATP2A2 (126030555): sarcoplasmic/endoplasmic reticulum calcium ATPase 2 [K05853; EC 7.2.2.10]
- PLCB1 (126017277): 1-phosphatidylinositol 4,5-bisphosphate phosphodiesterase beta-1 isoform X1 [K05858; EC 3.1.4.11]
- PLCB3 (126017588): 1-phosphatidylinositol 4,5-bisphosphate phosphodiesterase beta-3 [K05858; EC 3.1.4.11]
- PLCB4 (126018105): 1-phosphatidylinositol 4,5-bisphosphate phosphodiesterase beta-4 isoform X1 [K05858; EC 3.1.4.11]
- PLCB2 (126024570): 1-phosphatidylinositol 4,5-bisphosphate phosphodiesterase beta-2 [K05858; EC 3.1.4.11]
- VDAC1 (126027768): voltage-dependent anion-selective channel protein 1 [K05862]
- SLC25A5 (125999532): ADP/ATP translocase 2 [K05863]
- SLC25A6 (126000571): ADP/ATP translocase 3 [K05863]
- SLC25A31 (126003777): ADP/ATP translocase 4 [K05863]
- SLC25A4 (126006857): ADP/ATP translocase 1 [K05863]
- PPID (126003884): peptidyl-prolyl cis-trans isomerase D [K05864; EC 5.2.1.8]
- PSENEN (126027682): presenilin enhancer 2 [K06170]
- NCSTN (126013867): nicastrin [K06171]
- APH1A (125997504): gamma-secretase subunit APH-1 [K06172]
- APH1B (126008776): gamma-secretase subunit APH-1 [K06172]
- PPP3R2 (126012641): calcineurin subunit B type 2 [K06268]
- PPP3R1 (126024674): calcineurin subunit B type 1 [K06268]
- ADRM1 (126014445): proteasomal ubiquitin receptor ADRM1 [K06691]
- PSMD9 (126000739): 26S proteasome non-ATPase regulatory subunit 9 [K06693]
- ADAM10 (126009249): disintegrin and metalloproteinase domain-containing protein 10 [K06704; EC 3.4.24.81]
- IRS2 (126015552): insulin receptor substrate 2 [K07187]
- MTOR (126011494): serine/threonine-protein kinase mTOR [K07203; EC 2.7.11.1]
- IKBKB (126006407): inhibitor of nuclear factor kappa-B kinase subunit beta isoform X1 [K07209; EC 2.7.11.10]
- IKBKG (125999080): NF-kappa-B essential modulator isoform X1 [K07210]
- TUBA4A (126001165): tubulin alpha-4A chain [K07374]
- 126001208: tubulin alpha-1D chain [K07374]
- 126011245: tubulin alpha-1C chain-like [K07374]
- TUBAL3 (126013289): tubulin alpha chain-like 3 [K07374]
- 126013907: tubulin alpha-1C chain-like [K07374]
- 126022108: tubulin alpha-1C chain-like [K07374]
- 126022266: tubulin alpha-1B chain-like [K07374]
- 126022533: tubulin alpha-1B chain isoform X1 [K07374]
- TUBA8 (126022618): tubulin alpha-8 chain [K07374]
- 126033644: tubulin alpha-3 chain [K07374]
- 126033730: tubulin alpha-3 chain [K07374]
- TUBB2A (125996022): tubulin beta-2A chain isoform X1 [K07375]
- TUBB (125996434): tubulin beta chain [K07375]
- TUBB6 (126003785): tubulin beta-6 chain [K07375]
- TUBB1 (126013837): LOW QUALITY PROTEIN: tubulin beta-1 chain [K07375]
- TUBB4B (126020501): LOW QUALITY PROTEIN: tubulin beta-4B chain [K07375]
- 126028395: tubulin beta-3 chain [K07375]
- TUBB4A (126031154): tubulin beta-4A chain [K07375]
- BACE2 (126025640): beta-secretase 2 [K07747; EC 3.4.23.45]
- KRAS (126022823): GTPase KRas isoform X1 [K07827]
- NRAS (125997372): GTPase NRas [K07828]
- ULK2 (126013657): LOW QUALITY PROTEIN: serine/threonine-protein kinase ULK2 [K08269; EC 2.7.11.1]
- ATG13 (126017643): autophagy-related protein 13 isoform X1 [K08331]
- PIK3R4 (125998220): phosphoinositide 3-kinase regulatory subunit 4 isoform X1 [K08333; EC 2.7.11.1]
- BECN2 (126014252): LOW QUALITY PROTEIN: beclin-2 [K08334]
- BECN1 (126017825): beclin-1 [K08334]
- HSD17B10 (125999256): 3-hydroxyacyl-CoA dehydrogenase type-2 isoform X1 [K08683; EC 1.1.1.35, 1.1.1.178]
- 126002106: cytochrome c [K08738]
- 126009755: cytochrome c [K08738]
- 126013516: cytochrome c [K08738]
- 126015739: cytochrome c [K08738]
- 126016071: cytochrome c [K08738]
- 126020038: cytochrome c [K08738]
- 126020042: cytochrome c [K08738]
- 126024011: cytochrome c [K08738]
- 126031102: cytochrome c [K08738]
- ARAF (125999333): serine/threonine-protein kinase A-Raf [K08845; EC 2.7.11.1]
- ERN1 (126016565): serine/threonine-protein kinase/endoribonuclease IRE1 [K08852; EC 2.7.11.1, 3.1.26.-]
- EIF2AK3 (126024479): eukaryotic translation initiation factor 2-alpha kinase 3 [K08860; EC 2.7.11.1]
- 125998802: casein kinase I-like [K08957; EC 2.7.11.1]
- 125998822: casein kinase I-like [K08957; EC 2.7.11.1]
- 125999360: casein kinase I-like [K08957; EC 2.7.11.1]
- 126011777: casein kinase I-like [K08957; EC 2.7.11.1]
- 126011810: casein kinase I-like [K08957; EC 2.7.11.1]
- 126011842: casein kinase I-like [K08957; EC 2.7.11.1]
- CSNK1A1 (126024736): casein kinase I isoform X1 [K08957; EC 2.7.11.1]
- 126025839: casein kinase I-like [K08957; EC 2.7.11.1]
- CSNK1E (126006262): casein kinase I [K08960; EC 2.7.11.1]
- XBP1 (126030755): LOW QUALITY PROTEIN: X-box-binding protein 1 [K09027]
- ATF6 (126013393): cyclic AMP-dependent transcription factor ATF-6 alpha [K09054]
- PPIF (126031392): peptidyl-prolyl cis-trans isomerase F, mitochondrial isoform X1 [K09565; EC 5.2.1.8]
- KIF5C (126008758): kinesin heavy chain [K10396; EC 5.6.1.3]
- KIF5B (126013939): LOW QUALITY PROTEIN: kinesin-1 heavy chain [K10396; EC 5.6.1.3]
- KIF5A (126022217): kinesin heavy chain isoform X1 [K10396; EC 5.6.1.3]
- KLC4 (125995968): kinesin light chain 4 [K10407]
- KLC2 (126018066): kinesin light chain 2 [K10407]
- KLC3 (126028238): kinesin light chain 3 [K10407]
- KLC1 (126033339): kinesin light chain 1 isoform X1 [K10407]
- SEM1 (126024691): 26S proteasome complex subunit SEM1 [K10881]
- 125998124: NADH dehydrogenase (ubiquinone) 1 beta subcomplex subunit 11 [K11351]
- NDUFB11 (125999297): NADH dehydrogenase [ubiquinone] 1 beta subcomplex subunit 11, mitochondrial [K11351]
- 126009211: NADH dehydrogenase (ubiquinone) 1 alpha subcomplex subunit 12 [K11352]
- NDUFA12 (126021964): NADH dehydrogenase [ubiquinone] 1 alpha subcomplex subunit 12 [K11352]
- NDUFA13 (126030311): NADH dehydrogenase [ubiquinone] 1 alpha subcomplex subunit 13 [K11353]
- CDK5R1 (126006952): cyclin-dependent kinase 5 activator 1 [K11716]
- PTGS2 (126013403): prostaglandin G/H synthase 2 isoform X1 [K11987; EC 1.14.99.1]
- NOS1 (126030681): nitric oxide synthase, brain [K13240; EC 1.14.13.39]
- NOS2 (126030732): nitric oxide synthase, inducible [K13241; EC 1.14.13.39]
- 126001412: solute carrier family 39 (zinc transporter), member 1/2/3 [K14709]
- SLC39A2 (126001465): zinc transporter ZIP2 [K14709]
- 126001751: solute carrier family 39 (zinc transporter), member 1/2/3 [K14709]
- SLC39A1 (126020733): zinc transporter ZIP1 [K14709]
- SLC39A3 (126031160): zinc transporter ZIP3 [K14709]
- SLC39A4 (125997221): zinc transporter ZIP4 [K14710]
- 125997222: solute carrier family 39 (zinc transporter), member 4 [K14710]
- SLC39A5 (126023058): zinc transporter ZIP5 [K14711]
- SLC39A6 (126003450): zinc transporter ZIP6 [K14712]
- SLC39A7 (125995684): zinc transporter SLC39A7 [K14713]
- SLC39A8 (126027543): metal cation symporter ZIP8 [K14714]
- SLC39A9 (126004053): zinc transporter ZIP9 isoform X1 [K14715]
- SLC39A10 (126008905): zinc transporter ZIP10 [K14716]
- SLC39A11 (126003458): LOW QUALITY PROTEIN: zinc transporter ZIP11 [K14717]
- SLC39A12 (126014464): zinc transporter ZIP12 isoform X1 [K14718]
- SLC39A13 (126017677): zinc transporter ZIP13 [K14719]
- SLC39A14 (126003301): metal cation symporter ZIP14 [K14720]
- 126027649: voltage-dependent anion-selective channel protein 2 [K15040]
- VDAC2 (126030929): voltage-dependent anion-selective channel protein 2 [K15040]
- 126003391: voltage-dependent anion-selective channel protein 3 [K15041]
- VDAC3 (126006491): voltage-dependent anion-selective channel protein 3 [K15041]
- 126024144: voltage-dependent anion-selective channel protein 3-like [K15041]
- IRS1 (126001122): insulin receptor substrate 1 [K16172]
- EIF2AK2 (126024318): interferon-induced, double-stranded RNA-activated protein kinase [K16195; EC 2.7.11.1]
- 126029954: insulin receptor substrate 3 [K17445]
- IRS4 (125999066): LOW QUALITY PROTEIN: insulin receptor substrate 4 [K17446]
- RB1CC1 (126020437): RB1-inducible coiled-coil protein 1 isoform X1 [K17589]
- ATG14 (126004135): beclin 1-associated autophagy-related key regulator [K17889]
- ATG2B (126003629): autophagy-related protein 2 homolog B [K17906]
- ATG2A (126018878): autophagy-related protein 2 homolog A [K17906]
- 126004417: LOW QUALITY PROTEIN: WD repeat domain phosphoinositide-interacting protein 2-like [K17908]
- WIPI1 (126017843): WD repeat domain phosphoinositide-interacting protein 1 [K17908]
- WIPI2 (126030434): WD repeat domain phosphoinositide-interacting protein 2 isoform X1 [K17908]
- AMBRA1 (126017587): activating molecule in BECN1-regulated autophagy protein 1 isoform X1 [K17985]
- AGER (125995716): receptor for advanced glycosylation end products [K19722]
- ATG101 (126022633): autophagy-related protein 101 [K19730]
- 125997919: reticulon-4-like [K20720]
- RTN4 (126024370): reticulon-4 isoform X1 [K20720]
- RTN3 (126017597): reticulon-3 isoform X1 [K20723]
- MCU (126029847): calcium uniporter protein, mitochondrial [K20858]
- NRBF2 (126033635): nuclear receptor-binding factor 2 [K21246]
- ULK1 (126001085): serine/threonine-protein kinase ULK1 [K21357; EC 2.7.11.1]
- SLC11A2 (126022485): natural resistance-associated macrophage protein 2 [K21398]
- CYBB (125999138): cytochrome b-245 heavy chain [K21421; EC 1.-.-.-]
- NOX4 (126019137): NADPH oxidase 4 [K21423; EC 1.6.3.-]

This pathway is Alzheimer disease - Suncus etruscus (white-toothed pygmy shrew).
KEGG pathway setr05010
